Central Metabolism in Pedobacter rhizosphaerae DSM 18610
Subsystem of EMBL GEMs Pedobacter rhizosphaerae DSM 18610, a genome-scale metabolic model of Pedobacter rhizosphaerae DSM 18610. It holds 6 reactions and 12 genes.
The model file names no subsystems; reactions are grouped by the subsystem or pathway that their identifiers have in BiGG, VMH, KEGG or MetaCyc, so a group may be only a fragment of its pathway.

1. Glycerol-3-phosphate dehydrogenase (FAD) (G3PD), EC 1.1.99.5
   FAD + Glycerol 3-phosphate → Dihydroxyacetone phosphate + FADH2  (cytosol)
   Genes: WP_090882287.1

2. Gamma-hydroxybutyrate dehydrogenase (NADPH) (GHBDHy), EC 1.1.1.-, 1.1.1.
   H+ + NADPH + Succinic semialdehyde ⇌ Gamma-hydroxybutyrate + NADP+  (cytosol)
   Genes: WP_090881483.1

3. Isobutyryl-CoA mutase (IBTMr), EC 5.4.99.13
   Butanoyl-CoA ⇌ Isobutyryl-CoA  (cytosol)
   Genes: WP_090880182.1 and WP_090887576.1

4. Inositol 2-dehydrogenase (INS2D), EC 1.1.1.18
   Myo-Inositol + NAD+ → H+ + NADH + 2-Inosose  (cytosol)
   Genes: WP_090880845.1 or WP_090881660.1 or WP_090887004.1

5. 3-oxoacid CoA-transferase (Succinyl-CoA: acetoacetate) (OCOAT1), EC 2.8.3.5
   Acetoacetate + Succinyl-CoA → Acetoacetyl-CoA + Succinate  (cytosol)
   Genes: WP_090881590.1 or (WP_090881590.1 and WP_090881592.1)

6. Fumarate reductase / succinate dehydrogenase (irreversible) (periplasmic, membrane potential dissipating) (FRD2rpp)
   Menaquinone 8 [cytosol] + Succinate [cytosol] + 2 H+ [periplasm] → Fumarate [cytosol] + 2 H+ [cytosol] + Menaquinol 8 [cytosol]
   Genes: WP_090882048.1 and WP_090882050.1 and WP_090882052.1